Gluconeogenesis in Pulveribacter suum SC2-7

Genome GCF_003013695.1 (Betaproteobacteria); 4 of 6 orthologous groups present.

- PpsA, Phosphoenolpyruvate synthase/pyruvate phosphate dikinase (COG0574; EC 2.7.9.1;EC 2.7.9.2): C7H73_RS12055 (WP_106846870.1, 796 aa)
  pyruvate + phosphate + ATP = phosphoenolpyruvate + AMP + diphosphate + H(+); pyruvate + ATP + H2O = phosphoenolpyruvate + AMP + phosphate + 2 H(+)
- PckG, Phosphoenolpyruvate carboxykinase, GTP-dependent (COG1274; EC 4.1.1.32): C7H73_RS02085 (WP_106845145.1, 630 aa)
  oxaloacetate + GTP = phosphoenolpyruvate + GDP + CO2
- Fbp, Fructose-1,6-bisphosphatase (COG0158; EC 3.1.3.11): C7H73_RS08240 (WP_106846195.1, 335 aa)
  beta-D-fructose 1,6-bisphosphate + H2O = beta-D-fructose 6-phosphate + phosphate
- SuhB, Archaeal fructose-1,6-bisphosphatase (COG0483; EC 3.1.3.11): C7H73_RS11980 (WP_106846856.1, 323 aa)
  beta-D-fructose 1,6-bisphosphate + H2O = beta-D-fructose 6-phosphate + phosphate
Not found in this genome: PckA (COG1866), FbpC (COG3855)
